A KEGG organism pathway
Organism: Nitrosopumilus adriaticus (Prokaryotes > Archaea > Nitrososphaerota > Nitrosopumilus)
Genes are placed on KEGG's reference pathway by orthology. The organism may not use every step.

Reaction sequence 1
(1) Oxaloacetate + Acetyl-CoA <=> Citrate. Citrate + CoA <=> Acetyl-CoA + H2O + Oxaloacetate (R00351, EC 2.3.3.1, 2.3.3.5). Catalysed by citrate synthase: gltA (NADRNF5_0840).
(2) Citrate <=> Isocitrate. Citrate <=> cis-Aconitate + H2O (R01325, EC 4.2.1.3). Catalysed by aconitate hydratase: aco (NADRNF5_0415). Then: Isocitrate <=> cis-Aconitate + H2O (R01900, EC 4.2.1.3). Catalysed by aconitate hydratase: aco. Alternatively: Citrate <=> Isocitrate (R01324, EC 4.2.1.3). Catalysed by aconitate hydratase: aco.
(3) Isocitrate <=> 2-Oxoglutarate. Isocitrate + NAD+ <=> 2-Oxoglutarate + CO2 + NADH + H+ (R00709, EC 1.1.1.41). Catalysed by isocitrate dehydrogenase (NAD+): icd (NADRNF5_0502).

Reaction sequence 2 (genes listed for only part of it)
(1) Acetyl-CoA + Oxaloacetate <=> Citrate. Reaction R00351 (gltA), as in step 1 of reaction sequence 1.
(2) Citrate <=> Isocitrate. Reaction R01325 (aco), as in step 2 of reaction sequence 1. Then: Reaction R01900 (aco), as in step 2 of reaction sequence 1. Alternatively: Reaction R01324 (aco), as in step 2 of reaction sequence 1.
(3) Isocitrate <=> 2-Oxoglutarate. Reaction R00709 (icd), as in step 3 of reaction sequence 1.
(4) 2-Oxoglutarate + Enzyme N6-(lipoyl)lysine => [Dihydrolipoyllysine-residue succinyltransferase] S-succinyldihydrolipoyllysine. Reaction R00621 then R03316 or R01700. No gene is listed for this step.
(5) [Dihydrolipoyllysine-residue succinyltransferase] S-succinyldihydrolipoyllysine <=> Succinyl-CoA + Enzyme N6-(dihydrolipoyl)lysine. Reaction R02570. No gene is listed for this step.
(6) Enzyme N6-(dihydrolipoyl)lysine <=> Enzyme N6-(lipoyl)lysine. Reaction R07618. No gene is listed for this step.
* Alternative to steps 4-5: 2-Oxoglutarate <=> Succinyl-CoA. 2 Reduced ferredoxin + Succinyl-CoA + CO2 + 2 H+ <=> 2 Oxidized ferredoxin + 2-Oxoglutarate + CoA (R01197, EC 1.2.7.11, 1.2.7.3). Catalysed by 2-oxoglutarate/2-oxoacid ferredoxin oxidoreductase subunit alpha: NADRNF5_1762; 2-oxoglutarate/2-oxoacid ferredoxin oxidoreductase subunit beta: NADRNF5_1761.
(7) Succinyl-CoA <=> Succinate. ATP + Succinate + CoA <=> ADP + Orthophosphate + Succinyl-CoA (R00405, EC 6.2.1.5). Catalysed by succinyl-CoA synthetase alpha subunit: sucD (NADRNF5_0764); succinyl-CoA synthetase beta subunit: sucC (NADRNF5_0765).
(8) Succinate <=> Fumarate. Quinone + Succinate <=> Hydroquinone + Fumarate (R02164, EC 1.3.5.1). Catalysed by succinate dehydrogenase flavoprotein subunit: sdhA (NADRNF5_1992); succinate dehydrogenase iron-sulfur subunit: sdhB (NADRNF5_1989); succinate dehydrogenase cytochrome b subunit: sdhC (NADRNF5_1991); succinate dehydrogenase membrane anchor subunit: sdhD (NADRNF5_1990).
(9) Fumarate <=> (S)-Malate. Reaction R01082. No gene is listed for this step.
(10) (S)-Malate <=> Oxaloacetate. (S)-Malate + NAD+ <=> Oxaloacetate + NADH + H+ (R00342, EC 1.1.1.37). Catalysed by malate dehydrogenase: NADRNF5_1476, mdh (NADRNF5_1914).

Further reactions
* Pyruvate <=> Acetyl-CoA. 2 Reduced ferredoxin + Acetyl-CoA + CO2 + 2 H+ <=> 2 Oxidized ferredoxin + Pyruvate + CoA (R01196, EC 1.2.7.11). Catalysed by 2-oxoglutarate/2-oxoacid ferredoxin oxidoreductase subunit alpha: NADRNF5_1762; 2-oxoglutarate/2-oxoacid ferredoxin oxidoreductase subunit beta: NADRNF5_1761.
* Oxaloacetate => Phosphoenolpyruvate. ATP + Oxaloacetate <=> ADP + Phosphoenolpyruvate + CO2 (R00341, EC 4.1.1.49). Catalysed by phosphoenolpyruvate carboxykinase (ATP): pckA (NADRNF5_1787).

Compounds on the reference map, across all species
Pyruvate; Acetyl-CoA; 2-Oxoglutarate; Oxaloacetate; Succinate; Thiamin diphosphate; Phosphoenolpyruvate; Succinyl-CoA; Fumarate; (S)-Malate; Citrate; Isocitrate; cis-Aconitate; 2-(alpha-Hydroxyethyl)thiamine diphosphate; Oxalosuccinate; 3-Carboxy-1-hydroxypropyl-ThPP; Enzyme N6-(lipoyl)lysine; Enzyme N6-(dihydrolipoyl)lysine; [Dihydrolipoyllysine-residue succinyltransferase] S-succinyldihydrolipoyllysine; [Dihydrolipoyllysine-residue acetyltransferase] S-acetyldihydrolipoyllysine

The pathway described above: Citrate cycle (TCA cycle) - Nitrosopumilus adriaticus
KEGG pathway nin00020
Class: Metabolism > Carbohydrate metabolism

The citrate cycle (TCA cycle, Krebs cycle) is an important aerobic pathway for the final steps of the oxidation of carbohydrates and fatty acids. The cycle starts with acetyl-CoA, the activated form of acetate, derived from glycolysis and pyruvate oxidation for carbohydrates and from beta oxidation of fatty acids. The two-carbon acetyl group in acetyl-CoA is transferred to the four-carbon compound of oxaloacetate to form the six-carbon compound of citrate. In a series of reactions two carbons in citrate are oxidized to CO2 and the reaction pathway supplies NADH for use in the oxidative phosphorylation and other metabolic processes. The pathway also supplies important precursor metabolites including 2-oxoglutarate. At the end of the cycle the remaining four-carbon part is transformed back to oxaloacetate. According to the genome sequence data, many organisms seem to lack genes for the full cycle, but contain genes for specific segments.

Modules complete in this genome
* Citrate cycle, first carbon oxidation, oxaloacetate => 2-oxoglutarate (M00010)
* Gluconeogenesis, oxaloacetate => fructose-6P (M00003)

Related pathways
* Glycolysis / Gluconeogenesis; Fatty acid biosynthesis; Fatty acid degradation; Oxidative phosphorylation; Arginine biosynthesis; Alanine, aspartate and glutamate metabolism; Valine, leucine and isoleucine degradation; Tyrosine metabolism; D-Amino acid metabolism; Glyoxylate and dicarboxylate metabolism
